Hexose metabolism in Melissococcus plutonius ATCC 35311

Class: Carbohydrate metabolism. Proteins placed by automatic annotation (unreviewed entries).

Member: aldose 1-epimerase (EC 5.1.3.3). Genes: MPTP_1201 (F3YAX4)
  alpha-D-glucose = beta-D-glucose [RHEA:10264]
